Pathway: Glutathione metabolism - Rhodomicrobium vannielii
KEGG pathway rva00480
Organism: Rhodomicrobium vannielii (Prokaryotes > Bacteria > Alphaproteobacteria > Rhodomicrobium)
Genes are placed on KEGG's reference pathway by orthology. The organism may not use every step.
Class: Metabolism > Metabolism of other amino acids

Glutathione biosynthesis, glutamate => glutathione (module M00118, complete in this genome):
1. L-Glutamate => gamma-L-Glutamyl-L-cysteine. ATP + L-Glutamate + L-Cysteine <=> ADP + Orthophosphate + gamma-L-Glutamyl-L-cysteine (R00894, EC 6.3.2.2). Catalysed by glutamate---cysteine ligase: Rvan_1731.
2. gamma-L-Glutamyl-L-cysteine => Glutathione. ATP + gamma-L-Glutamyl-L-cysteine + Glycine <=> ADP + Orthophosphate + Glutathione (R00497, EC 6.3.2.3). Catalysed by glutathione synthase: Rvan_1634.

Further reactions:
- 5-Oxoproline => L-Glutamate. ATP + 5-Oxoproline + 2 H2O <=> ADP + Orthophosphate + L-Glutamate (R00251, EC 3.5.2.9). Catalysed by 5-oxoprolinase (ATP-hydrolysing) subunit A: Rvan_3096.
- NADPH + Glutathione disulfide => NADP+ + Glutathione. 2 Glutathione + NADP+ <=> Glutathione disulfide + NADPH + H+ (R00115, EC 1.8.1.7). Catalysed by glutathione reductase (NADPH): Rvan_2328.
- Glutathione => Cys-Gly + L-Glutamate. Glutathione + H2O <=> Cys-Gly + L-Glutamate (R00494, EC 3.4.19.13). Catalysed by gamma-glutamyltranspeptidase / glutathione hydrolase: Rvan_2422.
- Cys-Gly => Glycine + L-Cysteine. Cys-Gly + H2O <=> L-Cysteine + Glycine (R00899, EC 3.4.11.1, 3.4.11.2). Catalysed by leucyl aminopeptidase: Rvan_0876, Rvan_2611; aminopeptidase N: Rvan_0954.
- Glutathione + L-Amino acid => (5-L-Glutamyl)-L-amino acid + Cys-Gly. Glutathione + L-Amino acid <=> Cys-Gly + (5-L-Glutamyl)-L-amino acid (R01262, EC 2.3.2.2). Catalysed by gamma-glutamyltranspeptidase / glutathione hydrolase: Rvan_2422.
- RX + Glutathione => R-S-Glutathione. RX + Glutathione <=> Halide + R-S-Glutathione (R03522, EC 2.5.1.18). Catalysed by glutathione S-transferase: Rvan_0524, Rvan_0630, Rvan_0930, Rvan_1347, Rvan_2258, Rvan_2279, Rvan_2322.
- R-S-Glutathione => R-S-Cysteinylglycine + L-Glutamate. R-S-Glutathione + H2O <=> R-S-Cysteinylglycine + L-Glutamate (R03916, EC 2.3.2.2). Catalysed by gamma-glutamyltranspeptidase / glutathione hydrolase: Rvan_2422.
- R-S-Cysteinylglycine => S-Substituted L-cysteine + Glycine. R-S-Cysteinylglycine + H2O <=> S-Substituted L-cysteine + Glycine (R04951, EC 3.4.11.1, 3.4.11.2). Catalysed by leucyl aminopeptidase: Rvan_0876, Rvan_2611; aminopeptidase N: Rvan_0954.
- Glutathione <=> Cys-Gly + 5-Oxoproline (R11861, EC 4.3.2.7). Catalysed by glutathione-specific gamma-glutamylcyclotransferase: Rvan_3050.
- Glutathione => Glutathione disulfide. 2 Glutathione + ROOH <=> Glutathione disulfide + H2O + ROH (R12578, EC 1.11.1.27). Catalysed by glutaredoxin/glutathione-dependent peroxiredoxin: Rvan_3258.
- NADP+ => NADPH. Isocitrate + NADP+ <=> 2-Oxoglutarate + CO2 + NADPH + H+ (R00267, EC 1.1.1.42). Catalysed by isocitrate dehydrogenase: Rvan_1989.
- NADP+ => NADPH. 6-Phospho-D-gluconate + NADP+ <=> D-Ribulose 5-phosphate + CO2 + NADPH + H+ (R01528, EC 1.1.1.44). Catalysed by 6-phosphogluconate dehydrogenase: Rvan_2950.
- NADP+ => NADPH. beta-D-Glucose 6-phosphate + NADP+ <=> D-Glucono-1,5-lactone 6-phosphate + NADPH + H+ (R02736, EC 1.1.1.363, 1.1.1.49). Catalysed by glucose-6-phosphate 1-dehydrogenase: Rvan_3105.
- L-Ornithine => Putrescine. L-Ornithine <=> Putrescine + CO2 (R00670, EC 4.1.1.17). Catalysed by ornithine decarboxylase: Rvan_2299.
- Putrescine => Spermidine. S-Adenosylmethioninamine + Putrescine <=> 5'-Methylthioadenosine + Spermidine (R01920, EC 2.5.1.16). Catalysed by spermidine synthase: Rvan_1982.
- Cadaverine => Aminopropylcadaverine. S-Adenosylmethioninamine + Cadaverine <=> 5'-Methylthioadenosine + Aminopropylcadaverine (R08359, EC 2.5.1.16). Catalysed by spermidine synthase: Rvan_1982.

Other genes on the map:
- Rvan_1802: Spermine synthase

Modules complete in this genome:
- Glutathione biosynthesis, glutamate => glutathione (M00118)
